Urate degradation in Lachancea meyersii CBS 8951

Class: Purine metabolism. Proteins placed by automatic annotation (unreviewed entries).

Sub-pathway: (S)-allantoin from urate
Step 1 of 3: factor independent urate hydroxylase (EC 1.7.3.3). Genes: LAME_0H03268G (A0A1G4KDP1)
  urate + O2 + H2O = 5-hydroxyisourate + H2O2 [RHEA:21368]
